Heme O biosynthesis in Nocardia stercoris

Class: Porphyrin-containing compound metabolism. Proteins placed by automatic annotation (unreviewed entries).

Sub-pathway: heme O from protoheme
Step 1 of 1: heme o synthase (EC 2.5.1.141). Genes: ctaB (EBN03_33055, A0A3M2KQ18)
  heme b + (2E,6E)-farnesyl diphosphate + H2O = Fe(II)-heme o + diphosphate [RHEA:28070]
